Organism: Schrenkiella parvula
Source: MapMan bin assignment (PLAZA 5.0)

Genes assigned to this bin (1):
- Sp3g01900

MapMan bin: Redox homeostasis > ascorbate-based redox regulation > ascorbate metabolism > L-galactose biosynthesis pathway > L-galactose-1-phosphate phosphatase (VTC4)
Identifier: 10.5.6.1.6
Parent bin: Redox homeostasis > ascorbate-based redox regulation > ascorbate metabolism > L-galactose biosynthesis pathway
